Phosphatidylcholine biosynthesis in Coffea canephora

Class: Phospholipid metabolism. Proteins placed by automatic annotation (unreviewed entries).

Member: phosphatidyl-N-methylethanolamine N-methyltransferase (EC 2.1.1.71). Genes: GSCOC_T00022257001 (A0A068TPT7)
  a 1,2-diacyl-sn-glycero-3-phospho-N-methylethanolamine + S-adenosyl-L-methionine = a 1,2-diacyl-sn-glycero-3-phospho-N,N-dimethylethanolamine + S-adenosyl-L-homocysteine + H(+) [RHEA:32735]
  a 1,2-diacyl-sn-glycero-3-phospho-N,N-dimethylethanolamine + S-adenosyl-L-methionine = a 1,2-diacyl-sn-glycero-3-phosphocholine + S-adenosyl-L-homocysteine + H(+) [RHEA:32739]
Other members. Genes: GSCOC_T00028276001 (A0A068UN84)
